L-methionine biosynthesis via salvage pathway in Streptomyces violaceusniger Tu 4113

Class: Amino-acid biosynthesis. Proteins placed by automatic annotation (unreviewed entries).

Sub-pathway: L-methionine from S-methyl-5-thio-alpha-D-ribose 1-phosphate
Step 1 of 6: S-methyl-5-thioribose-1-phosphate isomerase (EC 5.3.1.23). Genes: mtnA (Strvi_8405, G2PAJ5)
  5-(methylsulfanyl)-alpha-D-ribose 1-phosphate = 5-(methylsulfanyl)-D-ribulose 1-phosphate [RHEA:19989]
